A KEGG organism pathway
Organism: Herbiconiux salviae (Prokaryotes > Bacteria > Actinomycetota > Herbiconiux)
Genes are placed on KEGG's reference pathway by orthology. The organism may not use every step.

Reactions
* Phosphatidate => CDP-diacylglycerol. CTP + Phosphatidate <=> Diphosphate + CDP-diacylglycerol (R01799, EC 2.7.7.41). Catalysed by phosphatidate cytidylyltransferase: HL652_03955.
* 1,2-Diacyl-sn-glycerol => Phosphatidate. ATP + 1,2-Diacyl-sn-glycerol <=> ADP + Phosphatidate (R02240, EC 2.7.1.107). Catalysed by diacylglycerol kinase (ATP): HL652_05785, HL652_11000, HL652_20525.
* Phosphatidylcholine => Choline phosphate + 1,2-Diacyl-sn-glycerol. Phosphatidylcholine + H2O <=> 1,2-Diacyl-sn-glycerol + Choline phosphate (R01312, EC 3.1.4.3). Catalysed by phospholipase C: HL652_15385.
* sn-Glycero-3-phosphocholine => sn-Glycerol 3-phosphate + Choline. sn-Glycero-3-phosphocholine + H2O <=> Choline + sn-Glycerol 3-phosphate (R01030, EC 3.1.4.46). Catalysed by glycerophosphoryl diester phosphodiesterase: HL652_01540, HL652_07590.
* sn-Glycerol 3-phosphate <=> Glycerone phosphate. sn-Glycerol 3-phosphate + NAD+ <=> Glycerone phosphate + NADH + H+ (R00842, EC 1.1.1.94). Catalysed by glycerol-3-phosphate dehydrogenase (NAD(P)+): HL652_10915.
* 1-Acyl-sn-glycerol 3-phosphate => Phosphatidate. Phosphatidate + CoA <=> 1-Acyl-sn-glycerol 3-phosphate + Acyl-CoA (R02241, EC 2.3.1.51). Catalysed by 1-acyl-sn-glycerol-3-phosphate acyltransferase: HL652_00340, HL652_06045, HL652_06535.
* sn-Glycerol 3-phosphate <=> Glycerone phosphate. sn-Glycerol 3-phosphate + NADP+ <=> Glycerone phosphate + NADPH + H+ (R00844, EC 1.1.1.94). Catalysed by glycerol-3-phosphate dehydrogenase (NAD(P)+): HL652_10915.
* sn-Glycerol 3-phosphate <=> Glycerone phosphate. sn-Glycerol 3-phosphate + FAD <=> Glycerone phosphate + FADH2 (R00848, EC 1.1.5.3). Catalysed by glycerol-3-phosphate dehydrogenase: HL652_01500, HL652_10835.
* Phosphatidylethanolamine => Ethanolamine phosphate + 1,2-Diacyl-sn-glycerol. Phosphatidylethanolamine + H2O <=> 1,2-Diacyl-sn-glycerol + Ethanolamine phosphate (R02052, EC 3.1.4.3). Catalysed by phospholipase C: HL652_15385.
* sn-Glycero-3-phosphoethanolamine => Ethanolamine + sn-Glycerol 3-phosphate. sn-Glycero-3-phosphoethanolamine + H2O <=> Ethanolamine + sn-Glycerol 3-phosphate (R01470, EC 3.1.4.46). Catalysed by glycerophosphoryl diester phosphodiesterase: HL652_01540, HL652_07590.
* CDP-diacylglycerol => Phosphatidylglycerophosphate. CDP-diacylglycerol + sn-Glycerol 3-phosphate <=> CMP + Phosphatidylglycerophosphate (R01801, EC 2.7.8.5). Catalysed by CDP-diacylglycerol---glycerol-3-phosphate 3-phosphatidyltransferase: pgsA (HL652_04895).
* Phosphatidylglycerophosphate => Phosphatidylglycerol. Phosphatidylglycerophosphate + H2O <=> Phosphatidylglycerol + Orthophosphate (R02029, EC 3.1.3.27). Catalysed by phosphatidylglycerophosphatase C: HL652_16915.
* Phosphatidylglycerol => 1,2-Diacyl-sn-glycerol + 1,2-Diacyl-sn-glycerol. Phosphatidylglycerol + H2O <=> 1,2-Diacyl-sn-glycerol + sn-Glycerol 3-phosphate (R02027, EC 3.1.4.3). Catalysed by phospholipase C: HL652_15385.
* CDP-diacylglycerol + Phosphatidylglycerol => Cardiolipin. Phosphatidylglycerol + CDP-diacylglycerol <=> Cardiolipin + CMP (R02030, EC 2.7.8.41). Catalysed by cardiolipin synthase (CMP-forming): HL652_05570.
* Phosphatidylglycerol => Cardiolipin. 2 Phosphatidylglycerol <=> Cardiolipin + Glycerol (R07390, EC 2.7.8.-). Catalysed by cardiolipin synthase A/B: cls (HL652_00740).

Name of this pathway: Glycerophospholipid metabolism - Herbiconiux salviae
KEGG pathway hea00564
Class: Metabolism > Lipid metabolism
